Efferocytosis - Nymphalis io (European peacock)
KEGG pathway niq04148
Organism: Nymphalis io (European peacock) (Eukaryotes > Animals > Insects > Lepidoptera)
The steps and any description are KEGG's general ones. This genome's genes are matched to them by orthology.
Class: Cellular Processes > Transport and catabolism

Interactions and regulation (reference wiring, genes placed by orthology):
- 126778794 [ANO4] changes state to Phosphatidylserine.
- 126777083 [XKR4_6_7] changes state to Phosphatidylserine.
- ATP8A/126771234 [ATP11] binds CDC50.
- ATP8A/126771234 [ATP11] changes state to Phosphatidylserine.
- drpr binds ced-6.
- ced-6 activates RhoL/Rac1/Mtl.
- hop phosphorylates rl.
- Dsor1 phosphorylates rl.
- rl indirectly induces expression of SERCA.
- SERCA indirectly inhibits CaMKII.
- CaMKII phosphorylates P38mapk.
- P38mapk phosphorylates MAPk-Ak2.
- Rab5 binds Vps8 group (Vps8, Vps11, Vps16A, dor, car).
- 126768441 [DUSP2S] inhibits rl.
- Vps11 group (Vps11, Vps16A, dor, car, Vps39, lt) binds Rab7.

Genes:
- Caspase1 (126770056): caspase-1-like isoform X1 [K04397; EC 3.4.22.60]
- 126774192: sphingosine kinase 1-like [K04718; EC 2.7.1.91]
- iPLA2-VIA (126774174): 85/88 kDa calcium-independent phospholipase A2 [K16343; EC 3.1.1.4]
- Tace (126773170): ADAM 17-like protease isoform X1 [K06059; EC 3.4.24.86]
- 126769091: uncharacterized protein LOC126769091 [K06704; EC 3.4.24.81]
- kuz (126769262): disintegrin and metalloproteinase domain-containing protein 10 isoform X1 [K06704; EC 3.4.24.81]
- 126775940: hypoxia-inducible factor 1-alpha-like isoform X1 [K08268]
- tgo (126768901): aryl hydrocarbon receptor nuclear translocator homolog isoform X1 [K09097]
- hop (126774815): tyrosine-protein kinase hopscotch isoform X1 [K04447; EC 2.7.10.2]
- rl (126770209): mitogen-activated protein kinase 1 [K04371; EC 2.7.11.24]
- Dsor1 (126773379): dual specificity mitogen-activated protein kinase kinase dSOR1 [K04368; EC 2.7.12.2]
- CrebB (126770133): cyclic AMP response element-binding protein B isoform X1 [K05870]
- SERCA (126769833): calcium-transporting ATPase sarcoplasmic/endoplasmic reticulum type isoform X1 [K05853; EC 7.2.2.10]
- CaMKII (126768819): calcium/calmodulin-dependent protein kinase type II alpha chain [K04515; EC 2.7.11.17]
- P38mapk (126772588): mitogen-activated protein kinase p38b-like isoform X1 [K04441; EC 2.7.11.24]
- MAPk-Ak2 (126778890): MAP kinase-activated protein kinase 2 isoform X1 [K04443; EC 2.7.11.1]
- 126768441: dual specificity protein phosphatase Mpk3-like [K04459; EC 3.1.3.16, 3.1.3.48]
- 126778794: anoctamin-4-like [K19499]
- 126777083: XK-related protein 6 [K26811]
- ATP8A (126781579): probable phospholipid-transporting ATPase IA isoform X1 [K14802; EC 7.6.2.1]
- 126771234: phospholipid-transporting ATPase IF-like [K26934; EC 7.6.2.1]
- CDC50 (126775557): cell cycle control protein 50A [K26935]
- Fak (126777150): focal adhesion kinase 1 isoform X1 [K05725; EC 2.7.10.2]
- Crk (126777990): adapter molecule Crk [K04438]
- Ced-12 (126771077): engulfment and cell motility protein 1 [K12366]
- RhoL (126777005): ras-like GTP-binding protein RhoL [K04392]
- Rac1 (126770663): ras-related protein Rac1 [K04392]
- Mtl (126772734): ras-related C3 botulinum toxin substrate 1 [K04392]
- Crt (126768677): calreticulin [K08057]
- drpr (126769260): protein draper isoform X1 [K24068]
- ced-6 (126779075): PTB domain-containing adapter protein ced-6 isoform X1 [K23285]
- Rab5 (126780999): ras-related protein Rab-5B [K07888]
- Vps8 (126774109): vacuolar protein sorting-associated protein 8 homolog [K20178]
- Vps11 (126771578): vacuolar protein sorting-associated protein 11 homolog [K20179]
- Vps16A (126772670): vacuolar protein sorting-associated protein 16 homolog [K20180]
- dor (126770494): vacuolar protein sorting-associated protein 18 homolog isoform X1 [K20181]
- car (126775624): vacuolar protein sorting-associated protein 33A [K20182]
- Rab14 (126780466): ras-related protein Rab-14 [K07881]
- Vps39 (126769663): vam6/Vps39-like protein [K20183]
- lt (126770464): vacuolar protein sorting-associated protein 41 homolog [K20184]
- Rab7 (126779293): ras-related protein Rab-7a [K07897; EC 3.6.5.2]
- arg (126777913): arginase, hepatic isoform X1 [K01476; EC 3.5.3.1]
- 126777365: ornithine decarboxylase 1-like [K01581; EC 4.1.1.17]
- 126781695: ornithine decarboxylase 2-like isoform X1 [K01581; EC 4.1.1.17]
- whd (126780608): carnitine O-palmitoyltransferase 1, liver isoform [K08765; EC 2.3.1.21]
- 126780303: cytochrome b-c1 complex subunit Rieske, mitochondrial-like [K00411; EC 7.1.1.8]
- RFeSP (126781237): cytochrome b-c1 complex subunit Rieske, mitochondrial [K00411; EC 7.1.1.8]
- exd (126777408): homeobox protein extradenticle isoform X1 [K09355]
- 126775171: lipase 3-like [K01052; EC 3.1.1.13]
- 126781226: phospholipase A2 group XV-like [K06129; EC 3.1.1.5]
- 126779983: solute carrier family 2, facilitated glucose transporter member 1-like [K07299]
- Glut1 (126780721): glucose transporter type 1 isoform X1 [K07299]
- 126772820: glucose transporter type 1-like isoform X1 [K07299]
- csw (126781667): tyrosine-protein phosphatase corkscrew [K07293; EC 3.1.3.48]

Compounds on the reference map, across all species:
ATP; NAD+; S-Adenosyl-L-methionine; D-Glucose; L-Arginine; L-Methionine; UTP; L-Ornithine; Putrescine; Fatty acid; (S)-Lactate; Cholesterol; Prostaglandin E2; Cholesterol ester; Phosphatidylserine; 1-Acyl-sn-glycero-3-phosphocholine; Sphingosine 1-phosphate; Lipoxin A4; 25-Hydroxycholesterol; Cholest-5-ene-3beta,26-diol; Resolvin D1

Related pathways:
- Glycolysis / Gluconeogenesis; Autophagy - animal; Phagosome
